Starch and sucrose metabolism - Rhizobium lusitanum
KEGG pathway rls00500
Organism: Rhizobium lusitanum (Prokaryotes > Bacteria > Alphaproteobacteria > Rhizobium)
Derived from the reference map by orthology, which does not show that the pathway is active here.
Class: Metabolism > Carbohydrate metabolism

Glycogen biosynthesis, glucose-1P => glycogen/starch (module M00854, complete in this genome)
Step 1: D-Glucose 1-phosphate => UDP-glucose. UTP + D-Glucose 1-phosphate <=> Diphosphate + UDP-glucose (R00289, EC 2.7.7.9). Catalysed by UTP--glucose-1-phosphate uridylyltransferase: HB780_05060, galU (HB780_21660).
Step 2: UDP-glucose => Amylose. Reaction R00292. No gene is listed for this step.
Step 3: From the substrate of step 1: D-Glucose 1-phosphate => ADP-glucose. ATP + D-Glucose 1-phosphate <=> Diphosphate + ADP-glucose (R00948, EC 2.7.7.27). Catalysed by glucose-1-phosphate adenylyltransferase: glgC (HB780_21895).
Step 4: ADP-glucose => Amylose. ADP-glucose + Amylose <=> ADP + Amylose (R02421, EC 2.4.1.21). Catalysed by starch synthase: glgA (HB780_21900).
Step 5: Amylose <=> Starch (R02110, EC 2.4.1.18). Catalysed by 1,4-alpha-glucan branching enzyme: glgB (HB780_21890).

Glycogen degradation, glycogen => glucose-6P (module M00855, partly present)
Step 1: Starch => D-Glucose 1-phosphate. Starch + Orthophosphate <=> Amylose + D-Glucose 1-phosphate (R02111, EC 2.4.1.1). Catalysed by glycogen phosphorylase: HB780_21885; glycogen debranching enzyme: glgX (HB780_21910).
Step 2: D-Glucose 1-phosphate <=> D-Glucose 6-phosphate (R08639, EC 5.4.2.2). Catalysed by phosphoglucomutase: HB780_21905.

Further reactions
* D-Glucose => D-Glucose 6-phosphate. ATP + D-Glucose <=> ADP + D-Glucose 6-phosphate (R00299, EC 2.7.1.2). Catalysed by glucokinase: HB780_26860; glucokinase: HB780_04810.
* D-Glucose 6-phosphate <=> D-Fructose 6-phosphate (R00771, EC 5.3.1.9). Catalysed by glucose-6-phosphate isomerase: pgi (HB780_28490).
* UDP-glucose + D-Glucose 6-phosphate => alpha,alpha'-Trehalose 6-phosphate. UDP-glucose + alpha-D-Glucose 6-phosphate <=> UDP + alpha,alpha'-Trehalose 6-phosphate (R02737, EC 2.4.1.15). Catalysed by trehalose 6-phosphate synthase: otsA (HB780_27830).
* alpha,alpha'-Trehalose 6-phosphate => alpha,alpha-Trehalose. alpha,alpha'-Trehalose 6-phosphate + H2O <=> alpha,alpha-Trehalose + Orthophosphate (R02778, EC 3.1.3.12). Catalysed by trehalose 6-phosphate phosphatase: otsB (HB780_27835).
* Cellobiose => D-Glucose. Cellobiose + H2O <=> 2 D-Glucose (R00306, EC 3.2.1.21). Catalysed by beta-glucosidase: HB780_04420, HB780_12330; beta-glucosidase: HB780_22145.
* Cellulose => Cellodextrin. Cellulose + H2O <=> Cellulose + Cellodextrin (R11307, EC 3.2.1.4). Catalysed by endoglucanase: HB780_27200.
* Cellodextrin => Cellobiose + D-Glucose. Cellodextrin + (n-2) H2O <=> (n-2) D-Glucose + Cellobiose (R02887, EC 3.2.1.21). Catalysed by beta-glucosidase: HB780_04420, HB780_12330; beta-glucosidase: HB780_22145.
* Cellodextrin <=> Cellobiose (R11308, EC 3.2.1.4). Catalysed by endoglucanase: HB780_27200.
* Starch => D-Glucose. Starch + H2O <=> D-Glucose + Starch (R01790, EC 3.2.1.3). Catalysed by glucoamylase: HB780_12985.
* Maltose => D-Glucose. Maltose + H2O <=> 2 D-Glucose (R00028, EC 3.2.1.20). Catalysed by alpha-glucosidase: HB780_19430, HB780_29195.
* Dextrin => D-Glucose. Dextrin + H2O <=> D-Glucose + Dextrin (R01791, EC 3.2.1.3). Catalysed by glucoamylase: HB780_12985.
* Sucrose => D-Glucose + D-Fructose. Sucrose + H2O <=> D-Fructose + D-Glucose (R00801, EC 3.2.1.20). Catalysed by alpha-glucosidase: HB780_19430, HB780_29195.
* D-Fructose => D-Fructose 6-phosphate. ATP + D-Fructose <=> ADP + D-Fructose 6-phosphate (R00760, EC 2.7.1.4). Catalysed by fructokinase: HB780_28485.
* UDP-glucose => Cellulose. UDP-glucose + Cellulose <=> UDP + Cellulose (R02889, EC 2.4.1.12). Catalysed by cellulose synthase (UDP-forming): bcsA (HB780_12480).
* beta-D-Glucoside => D-Glucose. beta-D-Glucoside + H2O <=> D-Glucose + ROH (R03527, EC 3.2.1.21). Catalysed by beta-glucosidase: HB780_04420, HB780_12330; beta-glucosidase: HB780_22145.

Compounds on the reference map, across all species
UDP-glucose; D-Glucose; D-Fructose 6-phosphate; Sucrose; D-Glucose 6-phosphate; D-Fructose; D-Glucose 1-phosphate; Cellobiose; Maltose; Isomaltose; Starch; Dextran; GDP-glucose; ADP-glucose; CDP-glucose; beta-D-Glucose 1-phosphate; alpha,alpha'-Trehalose 6-phosphate; Amylose; Dextrin; Cellulose; beta-D-Glucoside; 1,3-beta-D-Glucan; Cyclomaltodextrin; alpha,alpha-Trehalose; alpha-D-Glucose 1,6-bisphosphate; Levanbiose; Cellodextrin; Maltodextrin; Sucrose 6'-phosphate; Maltose 6'-phosphate; (2,1-beta-D-Fructosyl)n; 6-Phospho-beta-D-glucosyl-(1,4)-D-glucose; 3-Ketosucrose; Levan; 1-alpha-D-[(1->4)-alpha-D-Glucosyl](n-1)-alpha-D-glucopyranoside; Sucrose 6-phosphate; alpha-Maltose 1-phosphate

Modules complete in this genome
* Glycogen biosynthesis, glucose-1P => glycogen/starch (M00854)

Related pathways
* Glycolysis / Gluconeogenesis; Amino sugar and nucleotide sugar metabolism
